adenine and adenosine salvage II

Organism: Coccomyxa subellipsoidea C-169
Source: CsubellipsoideaCyc 1.0 (computationally predicted pathway/genome database)

Reactions in order:
1. H2O + adenosine => D-ribofuranose + adenine (EC 3.2.2.7; ADENOSINE-NUCLEOSIDASE-RXN)
   no enzyme is linked to this step in the database
2. adenine + 5-phospho-α-D-ribose 1-diphosphate => AMP + diphosphate (EC 2.4.2.7; ADENPRIBOSYLTRAN-RXN)
   enzyme: adenine phosphoribosyltransferase, encoded by 32370; evidence: computational

Genes (1): 32370

Identifier: PWY-6605
Synonyms: adenosine nucleosides salvage II
Pathway class: Adenine and Adenosine Salvage
Evidence: curator inference

Summary:
Supporting evidence for this pathway in Coccomyxa subellipsoidea C-169: This pathway is on the list of Ubiquitous Plant Pathways, which includes pathways that are thought to be present in all or most land plants. 

Summary from MetaCyc:

Adenosine nucleotides can be synthesized de novo. In that route AMP (AMP) is synthesized via IMP (IMP) and adenylo-succinate, which is converted to AMP by the action of adenylosuccinate lyase (see superpathway of adenosine nucleotides de novo biosynthesis II). Note that the free base adenine or the ribonucleoside adenosine are not produced via the de novo pathway.

Many organisms can also recycle adenosine nucleotides by a combination of degradation and salvage pathways. The degradation pathways are responsible for the conversion of the nucleotides to the nucleoside (adenosine) and free base form (adenine), and further degradation to compounds that can be catabolized to basic building blocks (for example, see adenosine nucleotides degradation II).

The pathway described here is found in both prokaryotic and eukaryotic organisms. In it the purine nucleoside is first hydrolyzed to ribose and an adenine base by nucleoside hydrolases. The bases are then converted to the mononucleotide form AMP by adenine-guanine phosphoribosyltransferase, which utilizes 5-phospho-α-D-ribose 1-diphosphate.

The pathway has been described in both prokaryotes [PMID 4328693, 11027694] and green plants [PMID 861230, 12010467].

Other routes from adenosine to AMP are described in adenine and adenosine salvage I and adenine and adenosine salvage VI.
